Protein biosynthesis > ribosome biogenesis > large ribosomal subunit (LSU) > LSU proteome > component RPL19
Salvia bowleyana, MapMan bin assignment (PLAZA 5.0)

Identifier: 17.1.2.1.20
Parent bin: Protein biosynthesis > ribosome biogenesis > large ribosomal subunit (LSU) > LSU proteome

Genes assigned to this bin (2):
- SalBow6G4446
- SalBow2G0896
